A KEGG organism pathway
Organism: Prionailurus viverrinus (fishing cat) (Eukaryotes > Animals > Mammals > Carnivora)
The steps and any description are KEGG's general ones. This genome's genes are matched to them by orthology.

## Reaction sequence 1
Step 1: D-Fructose 6-phosphate => D-Glucosamine 6-phosphate. L-Glutamine + D-Fructose 6-phosphate <=> L-Glutamate + D-Glucosamine 6-phosphate (R00768, EC 2.6.1.16). Catalysed by glutamine---fructose-6-phosphate transaminase (isomerizing): GFPT1 (125162064), GFPT2 (125170782).
Step 2: D-Glucosamine 6-phosphate => N-Acetyl-D-glucosamine 6-phosphate. Acetyl-CoA + D-Glucosamine 6-phosphate <=> CoA + N-Acetyl-D-glucosamine 6-phosphate (R02058, EC 2.3.1.4). Catalysed by glucosamine-phosphate N-acetyltransferase: GNPNAT1 (125167258).
Step 3: N-Acetyl-D-glucosamine 6-phosphate <=> N-Acetyl-alpha-D-glucosamine 1-phosphate (R08193, EC 5.4.2.3). Catalysed by phosphoacetylglucosamine mutase: PGM3 (125165666).
Step 4: N-Acetyl-alpha-D-glucosamine 1-phosphate => UDP-N-acetyl-alpha-D-glucosamine. UTP + N-Acetyl-alpha-D-glucosamine 1-phosphate <=> Diphosphate + UDP-N-acetyl-alpha-D-glucosamine (R00416, EC 2.7.7.23). Catalysed by UDP-N-acetylglucosamine/UDP-N-acetylgalactosamine diphosphorylase: UAP1 (125155275), UAP1L1 (125150300).

## Reaction sequence 2
Step 1: alpha-D-Glucose => alpha-D-Glucose 6-phosphate. ATP + alpha-D-Glucose <=> ADP + alpha-D-Glucose 6-phosphate (R01786, EC 2.7.1.1, 2.7.1.2). Catalysed by hexokinase: HK1 (125147781), HKDC1 (125147923), HK2 (125162625), HK3 (125148831); glucokinase: GCK (125153345).
Step 2: alpha-D-Glucose 6-phosphate <=> D-Glucose 1-phosphate. D-Glucose 1-phosphate <=> alpha-D-Glucose 6-phosphate (R00959, EC 5.4.2.2). Catalysed by phosphoglucomutase: PGM1 (125173426); phosphoglucomutase / phosphopentomutase: PGM2 (125164028).
Step 3: D-Glucose 1-phosphate <=> UDP-glucose. UTP + D-Glucose 1-phosphate <=> Diphosphate + UDP-glucose (R00289, EC 2.7.7.9). Catalysed by UTP--glucose-1-phosphate uridylyltransferase: UGP2 (125161937).

## Reaction sequence 3
Step 1: D-Mannose => D-Mannose 6-phosphate. ATP + D-Mannose <=> ADP + D-Mannose 6-phosphate (R01326, EC 2.7.1.1). Catalysed by hexokinase: HK1, HKDC1, HK2, HK3.
Step 2: D-Mannose 6-phosphate <=> D-Mannose 1-phosphate (R01818, EC 5.4.2.8). Catalysed by phosphomannomutase: PMM2 (125153956), PMM1 (125170807).
Step 3: D-Mannose 1-phosphate <=> GDP-mannose. GTP + D-Mannose 1-phosphate <=> Diphosphate + GDP-mannose (R00885, EC 2.7.7.13). Catalysed by mannose-1-phosphate guanylyltransferase: GMPPA (125173729), GMPPB (125160675).

## Reaction sequence 4
Step 1: alpha-D-Galactose => alpha-D-Galactose 1-phosphate. ATP + alpha-D-Galactose <=> ADP + alpha-D-Galactose 1-phosphate (R01092, EC 2.7.1.6). Catalysed by galactokinase: GALK1 (125151590).
Step 2: alpha-D-Galactose 1-phosphate <=> UDP-alpha-D-galactose. UDP-glucose + alpha-D-Galactose 1-phosphate <=> D-Glucose 1-phosphate + UDP-alpha-D-galactose (R00955, EC 2.7.7.12). Catalysed by UDPglucose--hexose-1-phosphate uridylyltransferase: GALT (125150320).

## Reaction sequence 5
Step 1: L-Fucose => L-Fucose 1-phosphate. ATP + L-Fucose <=> ADP + L-Fucose 1-phosphate (R03161, EC 2.7.1.52). Catalysed by fucokinase: FCSK (125152875).
Step 2: L-Fucose 1-phosphate <=> GDP-L-fucose. GTP + L-Fucose 1-phosphate <=> Diphosphate + GDP-L-fucose (R01951, EC 2.7.7.30). Catalysed by fucose-1-phosphate guanylyltransferase: FPGT (125173625).

## Reaction sequence 6 (genes listed for only part of it)
Step 1: UDP-glucose => UDP-glucuronate. UDP-glucose + H2O + 2 NAD+ <=> UDP-glucuronate + 2 NADH + 2 H+ (R00286, EC 1.1.1.22). Catalysed by UDPglucose 6-dehydrogenase: UGDH (125164495).
Step 2: UDP-glucuronate => UDP-D-xylose. UDP-glucuronate <=> UDP-D-xylose + CO2 (R01384, EC 4.1.1.35). Catalysed by UDP-glucuronate decarboxylase: UXS1 (125162173).
Step 3: UDP-D-xylose <=> UDP-L-arabinose. Reaction R01473. No gene is listed for this step.

## Further reactions
- N-Acetyl-alpha-D-galactosamine 1-phosphate <=> UDP-N-acetyl-D-galactosamine. UTP + N-Acetyl-alpha-D-galactosamine 1-phosphate <=> Diphosphate + UDP-N-acetyl-D-galactosamine (R10183, EC 2.7.7.83). Catalysed by UDP-N-acetylglucosamine/UDP-N-acetylgalactosamine diphosphorylase: UAP1, UAP1L1.
- N-Acetyl-D-glucosamine => N-Acetyl-D-glucosamine 6-phosphate. ATP + N-Acetyl-D-glucosamine <=> ADP + N-Acetyl-D-glucosamine 6-phosphate (R01201, EC 2.7.1.59). Catalysed by N-acetylglucosamine kinase: NAGK (125162874).
- D-Fructose 6-phosphate <=> D-Mannose 6-phosphate. D-Mannose 6-phosphate <=> D-Fructose 6-phosphate (R00772, EC 5.3.1.8). Catalysed by mannose-6-phosphate isomerase: MPI (125168826).
- UDP-glucose <=> UDP-alpha-D-galactose (R00291, EC 5.1.3.2). Catalysed by UDP-glucose 4-epimerase: GALE (125173654).
- D-Glucosamine 6-phosphate => D-Fructose 6-phosphate. D-Glucosamine 6-phosphate + H2O <=> D-Fructose 6-phosphate + Ammonia (R00765, EC 3.5.99.6). Catalysed by glucosamine-6-phosphate deaminase: GNPDA1 (125169750), GNPDA2 (125163396).
- Chitin => N-Acetyl-D-glucosamine. Chitin + H2O <=> N-Acetyl-D-glucosamine + Chitin (R01206, EC 3.2.1.14). Catalysed by chitinase: CHIT1 (125155742), CHIA (125171688).
- N-Acetyl-D-glucosamine <=> N-Acetyl-D-mannosamine (R01207, EC 5.1.3.8). Catalysed by N-acylglucosamine 2-epimerase: RENBP (125159276).
- N-Acetyl-D-mannosamine => N-Acetyl-D-mannosamine 6-phosphate. ATP + N-Acetyl-D-mannosamine <=> ADP + N-Acetyl-D-mannosamine 6-phosphate (R02705, EC 2.7.1.60). Catalysed by bifunctional UDP-N-acetylglucosamine 2-epimerase / N-acetylmannosamine kinase: GNE (125150180).
- N-Acetyl-D-glucosamine 6-phosphate => D-Glucosamine 6-phosphate. N-Acetyl-D-glucosamine 6-phosphate + H2O <=> D-Glucosamine 6-phosphate + Acetate (R02059, EC 3.5.1.25). Catalysed by N-acetylglucosamine-6-phosphate deacetylase: AMDHD2 (125154213).
- D-Glucosamine => D-Glucosamine 6-phosphate. ATP + D-Glucosamine <=> ADP + D-Glucosamine 6-phosphate (R01961, EC 2.7.1.1). Catalysed by hexokinase: HK1, HKDC1, HK2, HK3.
- Chitin => Chitobiose. Chitin + H2O <=> Chitobiose + Chitin (R02334, EC 3.2.1.14). Catalysed by chitinase: CHIT1, CHIA.
- Chitobiose => N-Acetyl-D-glucosamine. Chitobiose + H2O <=> 2 N-Acetyl-D-glucosamine (R00022, EC 3.2.1.52). Catalysed by hexosaminidase: HEXA (125167756), HEXB (125164430).
- alpha-D-Glucose 6-phosphate <=> beta-D-Fructose 6-phosphate (R02740, EC 5.3.1.9). Catalysed by glucose-6-phosphate isomerase: GPI (125152473).
- alpha-D-Glucose 6-phosphate <=> D-Fructose 6-phosphate (R13199, EC 5.3.1.9). Catalysed by glucose-6-phosphate isomerase: GPI.
- GDP-L-fucose <=> GDP-4-dehydro-6-deoxy-D-mannose. GDP-L-fucose + NADP+ <=> GDP-4-dehydro-6-deoxy-D-mannose + NADPH + H+ (R05692, EC 1.1.1.271). Catalysed by GDP-L-fucose synthase: GFUS (125156668).
- D-Fructose => D-Fructose 6-phosphate. ATP + D-Fructose <=> ADP + D-Fructose 6-phosphate (R00760, EC 2.7.1.1). Catalysed by hexokinase: HK1, HKDC1, HK2, HK3.
- N-Acetyl-D-galactosamine => N-Acetyl-alpha-D-galactosamine 1-phosphate. N-Acetyl-D-galactosamine + ATP <=> N-Acetyl-alpha-D-galactosamine 1-phosphate + ADP (R08967, EC 2.7.1.157). Catalysed by N-acetylgalactosamine kinase: GALK2 (125168001).

## Other genes on the map
- NANS (125149821): sialic acid synthase isoform X1 [K05304; EC 2.5.1.56, 2.5.1.57, 2.5.1.132]
- NANP (125162983): N-acylneuraminate-9-phosphatase isoform X1 [K01097; EC 3.1.3.29]
- NPL (125155000): N-acetylneuraminate lyase [K01639; EC 4.1.3.3]
- CMAS (125170866): N-acylneuraminate cytidylyltransferase [K21749; EC 2.7.7.43, 2.7.7.92]
- 125165218: cytidine monophosphate-N-acetylneuraminic acid hydroxylase isoform X1 [K08080; EC 1.14.18.2]
- 125166670: cytochrome b5 reductase 4 isoform X1 [K00326; EC 1.6.2.2]
- 125176045: NADH-cytochrome b5 reductase 2 [K00326; EC 1.6.2.2]
- 125170303: NADH-cytochrome b5 reductase 3 isoform X1 [K00326; EC 1.6.2.2]
- 125155679: NADH-cytochrome b5 reductase 1 [K00326; EC 1.6.2.2]
- CYB5R5 (125173096): NADH-cytochrome b5 reductase-like [K00326; EC 1.6.2.2]
- GMDS (125165371): GDP-mannose 4,6 dehydratase isoform X1 [K01711; EC 4.2.1.47]

## Compounds on the reference map, across all species
UDP-glucose; D-Glucose; UDP-N-acetyl-alpha-D-glucosamine; UDP-alpha-D-galactose; D-Fructose 6-phosphate; D-Fructose; GDP-mannose; D-Glucose 1-phosphate; CMP-N-acetylneuraminate; N-Acetyl-D-glucosamine; D-Mannose; UDP-glucuronate; D-Xylose; UDP-D-xylose; D-Glucuronate; UDP-N-acetyl-D-galactosamine; D-Arabinose; L-Arabinose; alpha-D-Glucose; N-Acetylneuraminate; D-Mannose 6-phosphate; GDP-L-fucose; D-Glucosamine; D-Galacturonate; D-Glucosamine 6-phosphate; N-Acetyl-D-glucosamine 6-phosphate; GDP-glucose; alpha-D-Galactose 1-phosphate; Chitin; ADP-glucose; CDP-glucose; UDP-D-galacturonate; D-Mannose 1-phosphate; N-Acetyl-D-mannosamine; alpha-D-Glucose 6-phosphate; Pectin; Chitosan; UDP-L-arabinose; GDP-D-mannuronate; alpha-D-Galactose; Ferricytochrome b5; Ferrocytochrome b5; L-Fucose; UDP-N-acetylmuramate; N-Acetyl-D-galactosamine; UDP-N-acetyl-D-mannosamine; CDP-4-dehydro-6-deoxy-D-glucose; GDP-4-dehydro-6-deoxy-D-mannose; UDP-apiose; Chitobiose; CDP-abequose; UDP-L-rhamnose; GDP-L-galactose; 1,4-beta-D-Xylan; Arabinan; N-Acetylmuramate; GDP-6-deoxy-D-talose; L-Fucose 1-phosphate; GDP-6-deoxy-D-mannose; N-Glycoloyl-neuraminate; CDP-3,6-dideoxy-D-glucose; CDP-3,6-dideoxy-D-mannose; CMP-N-glycoloylneuraminate; UDP-alpha-D-galactofuranose; beta-L-Arabinose 1-phosphate; 1-Phospho-alpha-D-galacturonate; UDP-4-dehydro-6-deoxy-D-glucose; N-Acetyl-D-mannosamine 6-phosphate; CDP-4-dehydro-3,6-dideoxy-D-glucose; N-Acetyl-alpha-D-glucosamine 1-phosphate; UDP-N-acetyl-2-amino-2-deoxy-D-glucuronate; UDP-2-acetamido-4-dehydro-2,6-dideoxyglucose; UDP-2-acetamido-4-amino-2,4,6-trideoxy-alpha-D-glucose; UDP-N-acetyl-3-(1-carboxyvinyl)-D-glucosamine; D-Glucuronate 1-phosphate; D-Glucosaminide; alpha-D-Glucosamine 1-phosphate; UDP-N-acetyl-D-mannosaminouronate; N-Acetylneuraminate 9-phosphate; D-Galactosamine 6-phosphate; UDP-6-sulfoquinovose; UDP-N-acetyl-D-galactosaminuronic acid; GDP-L-gulose; UDP-L-Ara4N; UDP-L-Ara4FN; UDP-L-Ara4O; Undecaprenyl phosphate alpha-L-Ara4FN; Undecaprenyl phosphate alpha-L-Ara4N; alpha-D-Arabinopyranose 1-phosphate; N-Acetylmuramic acid 6-phosphate; GDP-D-arabinopyranose; CDP-4-dehydro-3,6-dideoxy-D-glucose epimer; CDP-ascarylose; UDP-4-keto-rhamnose; N-Acetyl-alpha-D-galactosamine 1-phosphate; UDP-L-arabinofuranose; UDP-2,3-diacetamido-2,3-dideoxy-alpha-D-glucuronate; UDP-2,3-diacetamido-2,3-dideoxy-alpha-D-mannuronate; 1,6-Anhydro-N-acetyl-beta-muramate; UDP-2-acetamido-2,6-dideoxy-beta-L-arabino-hexos-4-ulose; UDP-4-amino-4,6-dideoxy-N-acetyl-beta-L-altrosamine; UDP-2,4-bis(acetamido)-2,4,6-trideoxy-beta-L-altropyranose; 2,4-Bis(acetamido)-2,4,6-trideoxy-beta-L-altropyranose; Pseudaminic acid; CMP-pseudaminic acid; UDP-N,N'-diacetylbacillosamine; UDP-2-acetamido-3-amino-2,3-dideoxy-alpha-D-glucuronate; UDP-2-acetamido-2-deoxy-alpha-D-ribo-hex-3-uluronate; N,N'-Diacetyllegionaminate; CMP-N,N'-diacetyllegionaminate; 2,4-Diacetamido-2,4,6-trideoxy-D-mannopyranose; GDP-4-amino-4,6-dideoxy-alpha-D-mannose; GDP-4-acetamido-4,6-dideoxy-alpha-D-mannose; 3-Deoxy-D-glycero-D-galacto-non-2-ulopyranosonate; N-Acetylmuramic acid alpha-1-phosphate; 3-Deoxy-D-glycero-D-galacto-non-2-ulopyranosonate 9-phosphate; CMP-3-deoxy-D-glycero-D-galacto-non-2-ulopyranosonate; alpha-D-Galactosamine 1-phosphate

Name of this pathway: Amino sugar and nucleotide sugar metabolism - Prionailurus viverrinus (fishing cat)
KEGG pathway pviv00520
Class: Metabolism > Carbohydrate metabolism

## Modules complete in this genome
- UDP-Glc biosynthesis, Glc => UDP-Glc (M00549)
- UDP-Gal biosynthesis, Gal => UDP-Gal (M00554)
- UDP-GlcNAc biosynthesis, eukaryotes, Fru-6P => UDP-GlcNAc (M00892)
- UDP-GlcNAc biosynthesis, GlcNAc => UDP-GlcNAc (M01003)
- GDP-Man biosynthesis, Man => GDP-Man (M01015)
- GDP-L-Fuc biosynthesis, L-Fuc => GDP-L-Fuc (M01001)
- GDP-Man biosynthesis, Fru-6P => GDP-Man (M01000)

## Related pathways
- Glycolysis / Gluconeogenesis; Pentose and glucuronate interconversions; Fructose and mannose metabolism; Galactose metabolism; Ascorbate and aldarate metabolism; Starch and sucrose metabolism; N-Glycan biosynthesis; Neomycin, kanamycin and gentamicin biosynthesis
